EMBL GEMs Parageobacillus toebii NBRC 107807: Sulfur metabolism
Organism: Parageobacillus toebii NBRC 107807
6 reactions and 2 genes.
The model file names no subsystems; reactions are grouped by the subsystem or pathway that their identifiers have in BiGG, VMH, KEGG or MetaCyc, so a group may be only a fragment of its pathway.

- Adenosine 5'-phosphosulfate + Reduced thioredoxin -> AMP + 2 H+ + Sulfite + Oxidized thioredoxin in the cytosol. Adenosine 5'-phosphosulfate reductase; (EC 1.8.4.10), encoded by JTI59_RS00390.
- 5 H+ + 3 NADPH + Sulfite -> 3 H2O + Hydrogen sulfide + 3 NADP+ in the cytosol. Sulfite reductase (NADPH2) (EC 1.8.1.2), no gene assigned.
- 2 Reduced glutathione + Thiosulfate <-> Oxidized glutathione + Hydrogen sulfide + Sulfite in the cytosol. Thiosulfate Reductase (EC 2.8.1.3), no gene assigned.
- Reduced FMN + O2 + Taurine -> Aminoacetaldehyde + FMN + H+ + H2O + Sulfite in the cytosol. FMNH2 dependent monooxygenase, no gene assigned.
- Aminoacetaldehyde + H2O + NAD+ -> Glycine + 2 H+ + NADH in the cytosol. Aminoacetaldehyde oxidation, encoded by WP_033008377.1.
- 3 H2O + 3 NADP+ + Methanethiol <-> 4 H+ + Methanesulfonate + 3 NADPH in the cytosol. Metanesulfonate reductase  NADPH2 (EC 1.8.2.2), no gene assigned.